One subsystem of EMBL GEMs Microscilla marina ATCC 23134, a genome-scale metabolic model of Microscilla marina ATCC 23134: 6 reactions and 5 genes.
The model file names no subsystems; reactions are grouped by the subsystem or pathway that their identifiers have in BiGG, VMH, KEGG or MetaCyc, so a group may be only a fragment of its pathway.

reaction | equation | compartment | EC | gene rule | PMID
4 hydroxyphenylacetate 3 monooxygenase FADH2 | Flavin adenine dinucleotide reduced + O2 + 4-Hydroxyphenylacetate => Flavin adenine dinucleotide oxidized + H2O + 3-4-Dihydroxyphenylacetate | cytosol | 1.14.14.9 | WP_002697094.1 | -
3 4 dihydroxyphenylacetate 2 3 dioxygenase | O2 + 3-4-Dihydroxyphenylacetate => H+ + 2-Hydroxy-5-carboxymethylmuconate-Semialdehyde | cytosol | 1.13.11.15 | WP_045112917.1 | -
4 carboxy 2 hydroxymuconate 6 semialdehyde dehydrogenase | H2O + Nicotinamide adenine dinucleotide + 2-Hydroxy-5-carboxymethylmuconate-Semialdehyde => 2 H+ + Nicotinamide adenine dinucleotide - reduced + 5-Carboxymethyl-2-hydroxymuconate | cytosol | 1.2.1.60 | WP_002695966.1 | -
5 carboxymethyl 2 hydroxymuconate delta isomerase | 5-Carboxymethyl-2-hydroxymuconate => 5-Carboxy-2-oxohept-3-enedioate | cytosol | 5.3.3.10 | WP_002703328.1 | -
5 carboxy 2 oxohept 3 enedioate decarboxylation | H+ + 5-Carboxy-2-oxohept-3-enedioate => CO2 + 2-Hydroxyhepta-2-4-dienedioate | cytosol | - | WP_002693184.1 | -
4 hydroxyphenylacetate 3 monooxygenase nadh | H+ + Nicotinamide adenine dinucleotide - reduced + O2 + 4-Hydroxyphenylacetate => H2O + Nicotinamide adenine dinucleotide + 3-4-Dihydroxyphenylacetate | cytosol | 1.14.14.9 | WP_002697094.1 | -

Subsystem: 4 hydroxyphenylacetate catabolism